A KEGG organism pathway
Organism: Rhinopithecus roxellana (golden snub-nosed monkey) (Eukaryotes > Animals > Mammals > Primates)
Projected from a reference pathway through KEGG orthologs, so not all of it need apply to this organism.

[Reaction sequence 1]
Step 1: Propanoyl-CoA => (S)-Methylmalonyl-CoA. ATP + Propanoyl-CoA + HCO3- <=> ADP + Orthophosphate + (S)-Methylmalonyl-CoA (R01859, EC 6.4.1.3). Catalysed by propionyl-CoA carboxylase alpha subunit: PCCA (104666437); propionyl-CoA carboxylase beta subunit: PCCB (104663562).
Step 2: (S)-Methylmalonyl-CoA <=> (R)-Methylmalonyl-CoA. (R)-Methylmalonyl-CoA <=> (S)-Methylmalonyl-CoA (R02765, EC 5.1.99.1). Catalysed by methylmalonyl-CoA/ethylmalonyl-CoA epimerase: MCEE (104661338).
Step 3: (R)-Methylmalonyl-CoA <=> Succinyl-CoA (R00833, EC 5.4.99.2). Catalysed by methylmalonyl-CoA mutase: MMUT (104671498).

[Reaction sequence 2 (genes listed for only part of it)]
Step 1: Propanoyl-CoA <=> Propenoyl-CoA. Electron-transferring flavoprotein + Propanoyl-CoA <=> Reduced electron-transferring flavoprotein + Propenoyl-CoA (R04432, EC 1.3.8.1). Catalysed by butyryl-CoA dehydrogenase: ACADS (104666263). Alternatively: Propanoyl-CoA + Oxygen <=> Propenoyl-CoA + Hydrogen peroxide (R12356, EC 1.3.3.6). Catalysed by acyl-CoA oxidase: ACOX3 (104678969), ACOX1 (104681285).
Step 2: Propenoyl-CoA <=> 3-Hydroxypropionyl-CoA. 3-Hydroxypropionyl-CoA <=> Propenoyl-CoA + H2O (R03045, EC 4.2.1.17). Catalysed by enoyl-CoA hydratase: ECHS1 (104677652); enoyl-CoA hydratase / 3-hydroxyacyl-CoA dehydrogenase / 3,2-trans-enoyl-CoA isomerase: EHHADH (104672740); enoyl-CoA hydratase / long-chain 3-hydroxyacyl-CoA dehydrogenase: HADHA (104677892).
Step 3: 3-Hydroxypropionyl-CoA => 3-Hydroxypropanoate. 3-Hydroxypropanoate + CoA <=> 3-Hydroxypropionyl-CoA + H2O (R03158, EC 3.1.2.4). Catalysed by 3-hydroxyisobutyryl-CoA hydrolase: HIBCH (104675275).
Step 4: 3-Hydroxypropanoate <=> 3-Oxopropanoate. Reaction R01608. No gene is listed for this step.
Step 5: 3-Oxopropanoate => Acetyl-CoA. 3-Oxopropanoate + CoA + NAD+ <=> Acetyl-CoA + CO2 + NADH + H+ (R00705, EC 1.2.1.18, 1.2.1.27). Catalysed by malonate-semialdehyde dehydrogenase (acetylating) / methylmalonate-semialdehyde dehydrogenase: ALDH6A1 (104677631). Alternatively: 3-Oxopropanoate + CoA + NADP+ <=> Acetyl-CoA + CO2 + NADPH + H+ (R00706, EC 1.2.1.18). Catalysed by malonate-semialdehyde dehydrogenase (acetylating) / methylmalonate-semialdehyde dehydrogenase: ALDH6A1.

[Further reactions]
* Propanoyl-CoA <=> Propionyladenylate. Propionyladenylate + CoA <=> AMP + Propanoyl-CoA (R00926, EC 6.2.1.1, 6.2.1.17). Catalysed by acetyl-CoA synthetase: ACSS1 (104661086), ACSS2 (104680516); propionyl-CoA synthetase: ACSS3 (104678404).
* Propionyladenylate <=> Propanoate. ATP + Propanoate <=> Diphosphate + Propionyladenylate (R01354, EC 6.2.1.1, 6.2.1.17). Catalysed by acetyl-CoA synthetase: ACSS1, ACSS2; propionyl-CoA synthetase: ACSS3.
* Thiamin diphosphate + 2-Oxobutanoate => 2-(alpha-Hydroxypropyl)thiamine diphosphate. 2-Oxobutanoate + Thiamin diphosphate <=> 2-(alpha-Hydroxypropyl)thiamine diphosphate + CO2 (R10996, EC 1.2.4.4). Catalysed by 2-oxoisovalerate dehydrogenase E1 component subunit alpha: BCKDHA (104676082); 2-oxoisovalerate dehydrogenase E1 component subunit beta: BCKDHB (104682059).
* 2-(alpha-Hydroxypropyl)thiamine diphosphate + Enzyme N6-(lipoyl)lysine <=> Enzyme N6-(S-propyldihydrolipoyl)lysine + Thiamin diphosphate (R10997, EC 1.2.4.4). Catalysed by 2-oxoisovalerate dehydrogenase E1 component subunit alpha: BCKDHA; 2-oxoisovalerate dehydrogenase E1 component subunit beta: BCKDHB.
* Enzyme N6-(S-propyldihydrolipoyl)lysine => Enzyme N6-(dihydrolipoyl)lysine + Propanoyl-CoA. Propanoyl-CoA + Enzyme N6-(dihydrolipoyl)lysine <=> CoA + Enzyme N6-(S-propyldihydrolipoyl)lysine (R10998, EC 2.3.1.168). Catalysed by 2-oxoisovalerate dehydrogenase E2 component (dihydrolipoyl transacylase): DBT (104673251).
* Enzyme N6-(dihydrolipoyl)lysine => Enzyme N6-(lipoyl)lysine. Enzyme N6-(dihydrolipoyl)lysine + NAD+ <=> Enzyme N6-(lipoyl)lysine + NADH + H+ (R07618, EC 1.8.1.4). Catalysed by dihydrolipoyl dehydrogenase: DLD (104677414).
* beta-Alanine <=> 3-Oxopropanoate. beta-Alanine + 2-Oxoglutarate <=> 3-Oxopropanoate + L-Glutamate (R00908, EC 2.6.1.19). Catalysed by 4-aminobutyrate aminotransferase / (S)-3-amino-2-methylpropionate transaminase: ABAT (104678385).
* Acetyl-CoA => Malonyl-CoA. ATP + Acetyl-CoA + HCO3- <=> ADP + Orthophosphate + Malonyl-CoA (R00742, EC 6.4.1.2). Catalysed by acetyl-CoA carboxylase / biotin carboxylase 2: ACACB (104660172); acetyl-CoA carboxylase / biotin carboxylase 1: ACACA (104672993).
* Malonyl-CoA => Acetyl-CoA. Malonyl-CoA <=> Acetyl-CoA + CO2 (R00233, EC 4.1.1.9). Catalysed by malonyl-CoA decarboxylase: MLYCD (104656060).
* (S)-Methylmalonyl-CoA => Propanoyl-CoA. (S)-Methylmalonyl-CoA <=> Propanoyl-CoA + CO2 (R00923, EC 4.1.1.-). Catalysed by ethylmalonyl-CoA/methylmalonyl-CoA decarboxylase: ECHDC1 (104665004).
* (S)-Methylmalonate semialdehyde => Propanoyl-CoA. (S)-Methylmalonate semialdehyde + CoA + NAD+ <=> Propanoyl-CoA + CO2 + NADH + H+ (R00935, EC 1.2.1.27). Catalysed by malonate-semialdehyde dehydrogenase (acetylating) / methylmalonate-semialdehyde dehydrogenase: ALDH6A1.
* Succinate <=> Succinyl-CoA. GTP + Succinate + CoA <=> GDP + Orthophosphate + Succinyl-CoA (R00432, EC 6.2.1.4). Catalysed by succinyl-CoA synthetase alpha subunit: SUCLG1 (104665951); succinyl-CoA synthetase beta subunit: 104660507, 104661533, SUCLA2 (104662766), 104678622.
* 2-Hydroxybutanoic acid <=> 2-Oxobutanoate. 2-Hydroxybutanoic acid + NAD+ <=> 2-Oxobutanoate + NADH + H+ (R01000, EC 1.1.1.27). Catalysed by L-lactate dehydrogenase: 104654583, 104657046, 104657497, LDHB (104660891), 104667485, 104667647, 104667649, LDHAL6A (104667650), 104667673, 104669589, LDHAL6B (104670887), 104670932, 104678767, 104682736, 115894908.

[Compounds on the reference map, across all species]
Acetyl-CoA; Oxaloacetate; Succinate; Thiamin diphosphate; Malonyl-CoA; Succinyl-CoA; beta-Alanine; Propanoyl-CoA; 2-Oxobutanoate; Glycerone phosphate; Propanoate; (S)-Lactate; 3-Oxopropanoate; (S)-Lactaldehyde; Propanal; Acrylic acid; Methylglyoxal; Propane-1,2-diol; (S)-Methylmalonyl-CoA; Propynoate; Lactoyl-CoA; Propenoyl-CoA; 3-Hydroxypropanoate; (R)-Methylmalonyl-CoA; Methylmalonate; 2-Methylcitrate; beta-Alanyl-CoA; Propanoyl phosphate; (Z)-But-2-ene-1,2,3-tricarboxylate; (2S,3R)-3-Hydroxybutane-1,2,3-tricarboxylate; Hydroxyacetone; 3-Hydroxypropionyl-CoA; Propane-1-ol; Propionyladenylate; 2-Hydroxybutanoic acid; 3-Oxopropionyl-CoA; (S)-Methylmalonate semialdehyde; Enzyme N6-(lipoyl)lysine; Enzyme N6-(dihydrolipoyl)lysine; 2-(alpha-Hydroxypropyl)thiamine diphosphate; Enzyme N6-(S-propyldihydrolipoyl)lysine; 2-Methyl-trans-aconitate

Name of this pathway: Propanoate metabolism - Rhinopithecus roxellana (golden snub-nosed monkey)
KEGG pathway rro00640
Class: Metabolism > Carbohydrate metabolism

[Modules complete in this genome]
* Propanoyl-CoA metabolism, propanoyl-CoA => succinyl-CoA (M00741)

[Related pathways]
* Glycolysis / Gluconeogenesis; Citrate cycle (TCA cycle); Glycine, serine and threonine metabolism; Cysteine and methionine metabolism; Valine, leucine and isoleucine degradation; beta-Alanine metabolism; Pyruvate metabolism; Pantothenate and CoA biosynthesis
